XMP biosynthesis via salvage pathway in Nicoletella semolina

Class: Purine metabolism. Proteins placed by automatic annotation (unreviewed entries).

Sub-pathway: XMP from xanthine
Step 1 of 1: xanthine phosphoribosyltransferase (EC 2.4.2.22); hypoxanthine phosphoribosyltransferase (EC 2.4.2.8). Genes: gpt (EV693_101109, A0A4R2NCH5)
  XMP + diphosphate = xanthine + 5-phospho-alpha-D-ribose 1-diphosphate [RHEA:10800]
  GMP + diphosphate = guanine + 5-phospho-alpha-D-ribose 1-diphosphate [RHEA:25424]
  IMP + diphosphate = hypoxanthine + 5-phospho-alpha-D-ribose 1-diphosphate [RHEA:17973]
